EMBL GEMs Amycolatopsis japonica MG417 CF17: Galactose metabolism
Organism: Amycolatopsis japonica MG417 CF17
3 reactions and 2 genes.
The model file names no subsystems; reactions are grouped by the subsystem or pathway that their identifiers have in BiGG, VMH, KEGG or MetaCyc, so a group may be only a fragment of its pathway.

1. Galactose 1 phosphate uridylyltransferase, EC 2.7.7.64
   Alpha-D-Galactose 1-phosphate + H+ + UTP <=> Diphosphate + UDPgalactose  (cytosol)
   Genes: galT

2. Beta-glucuronidase (tryptophanyl)
   H2O + Tryptophanyl-beta-D-glucuronide => D-Glucuronate + H+ + L-Tryptophan  (cytosol)
   Genes: AJAP_RS17755

3. Glucuronosyltransferase (tryptophanyl)
   L-Tryptophan + UDP-D-glucuronate <=> UDP + Tryptophanyl-beta-D-glucuronide  (cytosol)